One subsystem of EMBL GEMs Leucothrix mucor DSM 2157, a genome-scale metabolic model of Leucothrix mucor DSM 2157: 3 reactions and 2 genes.
The model file names no subsystems; reactions are grouped by the subsystem or pathway that their identifiers have in BiGG, VMH, KEGG or MetaCyc, so a group may be only a fragment of its pathway.

1. HPA permease
   H+ [periplasm] + 3 Hydroxyphenylacetic acid [periplasm] -> H+ [cytosol] + 3 Hydroxyphenylacetic acid [cytosol]
   Genes: WP_022953277.1

2. HPA monooxygenase, EC 1.14.14.9
   H+ + NADH + O2 + 3 Hydroxyphenylacetic acid -> H2O + NAD+ + 3-4-Dihydroxyphenylacetate  (cytosol)

3. Phenylacetic acid transport via outer membrane porin
   Phenylacetic acid [extracellular space] <-> Phenylacetic acid [periplasm]
   Genes: WP_022954008.1

Genes: WP_022953277.1, WP_022954008.1

Subsystem: Aromatic Acid Breakdown